L-kynurenine degradation in Acuticoccus sediminis

Class: Amino-acid degradation. Proteins placed by automatic annotation (unreviewed entries).

Sub-pathway: L-alanine and anthranilate from L-kynurenine
Step 1 of 1: kynureninase (EC 3.7.1.3). Genes: kynU (DLJ53_14565, A0A8B2NLL2)
  L-kynurenine + H2O = anthranilate + L-alanine + H(+) [RHEA:16813]
  3-hydroxy-L-kynurenine + H2O = 3-hydroxyanthranilate + L-alanine + H(+) [RHEA:25143]
